Target: FSCB
Organism: Homo sapiens
Evidence: text mining, prediction, high-throughput screens or automatic expansion of pathway diagrams; not curated as such by hand
Identifier: Q5H9T9
Protein name: Fibrous sheath CABYR-binding protein

Text-mined or predicted regulation:
Transcription factors without a cited paper, each regulates transcription of FSCB: CEBPA, CTCF, E2F1, EGR1, ESR1, FOS, FOXA1, GATA2, HNF4A, MITF, PRDM14, RUNX1, SOX2, STAT1, TAL1, TFAP2C, TP53 [PAZAR, DoRothEA confidence D]; GATA3 [HOCOMOCO, PAZAR, DoRothEA confidence C]